Cyanate degradation

Organism: Solanum lycopersicum
Source: Plant Reactome R-SLY-1119586; GO: cyanate catabolic process (GO:0009440)

Inferred computationally, by protein orthology, from the curated rice pathway; names of forms and residue numbers follow that pathway's proteins.

Part of: Inorganic nutrients metabolism

Steps in order:

1. Cyanate lyase
Inputs: HCO3- + cyanate + H+
Outputs: CO2 + carbamate
Location: cytosol
Catalysed by: CYN, cyanate hydratase activity (EC 4.2.1.104)
Where:
  HCO3- = hydrogencarbonate
Leads to: step 2

2. carbonic anhydrase
Inputs: CO2 + H2O
Outputs: HCO3-
Location: cytosol
Catalysed by: carbonate dehydratase, carbonate dehydratase activity (EC 4.2.1.1)
Where:
  carbonate dehydratase = any of LOC101254722, LOC101268239, Homologues of carbonic anhydrase (LOC_OS01G45274), LOC101257401
  Homologues of carbonic anhydrase (LOC_OS01G45274) = any of ca2, ca3, ca1

Participating genes (7): CYN, LOC101254722, LOC101257401, LOC101268239, ca1, ca2, ca3